# miR-494-3p (seed GAAACAU)

Organism: Rattus norvegicus
Source: TargetScanHuman 8.0
Method: default predictions from seed matches in 3' UTRs; a lower score predicts stronger repression; sites lie in this species' sequence aligned to the human 3' UTR, and genes are matched by the human symbol

Members: rno-miR-494-3p UGAAACAUACACGGGAAACCUCU

Cumulative weighted context++ score -0.4 or lower (5):
- Arhgap5 (Rho GTPase activating protein 5)
- Cystm1 (cysteine-rich transmembrane module containing 1)
- Pgpep1l (pyroglutamyl-peptidase I-like)
- Prrg1 (proline rich and Gla domain 1)
- Pten (phosphatase and tensin homolog)

Score from -0.4 to -0.2 (35):
- Anks1b (ankyrin repeat and sterile alpha motif domain containing 1B)
- AP000889.3
- Bbc3 (Bcl-2 binding component 3)
- Bcap29 (B-cell receptor-associated protein 29)
- Camk1 (calcium/calmodulin-dependent protein kinase I)
- Cdk6 (cyclin-dependent kinase 6)
- Cggbp1 (CGG triplet repeat binding protein 1)
- Cks1b (CDC28 protein kinase regulatory subunit 1B)
- CLLU1
- Cnih1 (cornichon family member 1)
- Fhod3 (formin homology 2 domain containing 3)
- Gabra5 (gamma-aminobutyric acid type A receptor subunit alpha 5)
- H3f3a (H3.3 histone A)
- Htra3 (HtrA serine peptidase 3)
- Jund (JunD proto-oncogene, AP-1 transcription factor subunit)
- Lysmd3 (LysM domain containing 3)
- Morf4l2 (mortality factor 4 like 2)
- Nhlh2 (nescient helix loop helix 2)
- Nkrf (NFKB repressing factor)
- Nr6a1 (nuclear receptor subfamily 6, group A, member 1)
- Phox2b (paired-like homeobox 2b)
- Ppp2r2b (protein phosphatase 2, regulatory subunit B, beta)
- Ptpn12 (protein tyrosine phosphatase, non-receptor type 12)
- Rb1cc1 (RB1-inducible coiled-coil 1)
- RP11-676J12.7
- Rprd1a (regulation of nuclear pre-mRNA domain containing 1A)
- Serp1 (stress-associated endoplasmic reticulum protein 1)
- Slc26a3 (solute carrier family 26 member 3)
- Smarca5 (SNF2 related chromatin remodeling ATPase 5)
- Taok1 (TAO kinase 1)
- Tcf7l2 (transcription factor 7 like 2)
- Ubp1 (upstream binding protein 1)
- Xk (X-linked Kx blood group antigen, Kell and VPS13A binding protein)
- Zic2 (Zic family zinc finger 2)
- ZNF207

Score weaker than -0.2, or not scored (314):
Cxxc4, Slc24a4, P4ha2, Ago4, Shank3, G3bp1, Kdm5c, Mga, Tanc2, Evi5, Grina, Ubr2, Zbtb10, Rtf1, Lgalsl, Lca5, Gpr137c, AC132186.1, Cand1, Cep57l1, Hs3st3b1, Npas3, Trps1, Naaladl2, Bloc1s5,
Adcy6, Wnt2b, Sestd1, Slc22a17, Nsd1, Zfy1, Irs1, Slc39a1, Acp1, Rnf20, Pdgfra, C16orf72, Lum, Nadk, Dcbld2, Socs6, Hmgb2, Tmem70, Upf2, Gmeb1, Htra1, Clasp1, Col12a1, Tlnrd1, Lrp1b,
Gk5, Fgfr2, Celf2, Fam171b, Wipf1, Mtdh, Cntd1, Tbc1d8, Tacc2, Camk1d, Fbxo11, Actr3, Ssx2ip, Wwc2, Grm1, Bdnf, Hspa14, Otud4, Ankrd50, Kif2a, Fbxo9, Elf1, Zmym3, Fgf7, Hoxb5,
Smarcc2, Gatad2b, Msantd2, Rasgrf1, Nutf2, Rab35, Pygo1, St8sia3, Atrx, Slc35g1, Far2, Lmx1a, Gapvd1, Tnfrsf9, Ca5b, Mdga1, Scoc, Has2, Mier1, Mcc, Nsg2, Zranb3, Dsel, Tnik, Sgip1,
Lrrtm3, Elp1, Sirt1, Ccnd2, Fbn1, Cul4a, Zfp770, Jakmip2, Rbm39, Cftr, Foxj3, Prkcb, Tia1, Nova1, Vps26b, Rtkn2, Mpeg1, Ak5, Dscaml1, Stau2, Cxcl13, Zfhx3, Cds1, Tshz2, Ago3,
Polr3h, Zbtb43, Pcsk1, Tacc1, Zc3h12b, Negr1, Dennd6a, Grik2, Ppargc1a, Sla2, Opcml, Avl9, Lancl2, Prpf40a, Igf2bp1, Cxcr5, Zbtb20, Ythdf2, Gemin8, Pip4k2b, Dcaf7, Slc7a2, Bckdhb, Kctd10, Klf8,
Plekha8, Clock, Foxj2, Scarb2, Acvr1c, Cyfip2, Cbx3, Pax9, Kit, Ulk2, Sfpq, Gli3, Xiap, Zzz3, Szrd1, Grin2a, Prickle2, Luc7l3, Vkorc1l1, Cnbp, H3f3b, Arid4b, Purb, Bmal1, Glis3,
Ppm1d, Galnt7, KIAA1045, Syne2, Sik2, Adam10, Ankhd1, Setd7, Col8a1, ZNF281, Bmpr1a, ZNF638, Mctp1, RBM23, Igf1r, Tsc22d2, P4ha1, Prdm6, Bambi, Atp10a, Ero1b, Arhgap31, Agfg1, Arhgef12, Jade2,
Pknox1, Megf9, Rnf152, Smarce1, KIAA1598, Eif5a2, Lrrc4c, Bmpr2, Slc30a4, Iars1, Tmem132b, Lmod2, Tstd2, Sfswap, Sptssa, Zfhx4, Rock1, Rad54l2, Lpgat1, Apln, Usb1, Lcor, Wnt3, Nckap1l, Dpysl2,
Dpysl3, Gca, Slc25a40, Alg14, Syncrip, Osbpl6, Cluh, Pbrm1, Stt3b, Adarb2, Fut8, HIAT1, Csnk1g1, Zfx, Mmd, Il6st, Cox7b, Chd1, Krt85, Usp31, Pip4p2, Slc35f5, Abraxas2, Ube2i, Slc4a4,
Rps6ka3, Ldlrap1, Slit2, Eif5, Slc25a16, Stac2, Arhgap19, Fzd2, Elf2, Pitx2, Tbl1x, Vcan, Camsap2, Rufy1, Lamp5, Ralgps1, Mdm4, Tmem255a, Ubxn2a, Akirin1, Dcp2, Ptprb, Dsg2, Dmwd, Csrnp3,
Srsf7, Ccnt1, Stxbp6, Usp48, Klf7, Nexmif, Arl6ip1, Lif, Arhgef17, Foxd3, Trim44, Traf3, Dnaja2, Hmgcs1, Ago1, Lmo1, Cacna1c, Snx13, Camk2d, Brms1l, Mbd5, Phf8, Rtcb, Nfat5, Mat2a,
Ube2k, Gdnf, Szt2, Cbll1, Sppl3, Eif1b, Atf3, Socs5, Akt3, Sar1b, Slc39a9, Nfib, Kiaa1549, Bhlhe40
